# Protein modification > phosphorylation > protein serine/threonine phosphatase superfamily > PPM/PP2C Mn/Mg-dependent phosphatase families > clade A phosphatase

Organism: Carpinus fangiana
Source: MapMan bin assignment (PLAZA 5.0)

Genes assigned to this bin (6):
Cfa001426 Cfa003561 Cfa016392 Cfa003187 Cfa011573 Cfa008248

Identifier: 18.4.25.2.1
Parent bin: Protein modification > phosphorylation > protein serine/threonine phosphatase superfamily > PPM/PP2C Mn/Mg-dependent phosphatase families
